Organism: Aphanomyces astaci. Proteins placed by automatic annotation (unreviewed entries).

Sub-pathway: L-glutamate 5-semialdehyde from L-glutamate
Step 2 of 2: glutamate-5-semialdehyde dehydrogenase (EC 1.2.1.41); glutamate 5-kinase (EC 2.7.2.11). Genes: B5M09_010897 (A0A425D1S2)
  L-glutamate 5-semialdehyde + phosphate + NADP(+) = L-glutamyl 5-phosphate + NADPH + H(+) [RHEA:19541]
  L-glutamate + ATP = L-glutamyl 5-phosphate + ADP [RHEA:14877]

Sub-pathway: L-glutamate 5-semialdehyde from L-ornithine
Step 1 of 1: ornithine aminotransferase (EC 2.6.1.13). Genes: B5M09_011805 (A0A3R7Y233)
  a 2-oxocarboxylate + L-ornithine = L-glutamate 5-semialdehyde + an L-alpha-amino acid [RHEA:13877]
  L-ornithine + 2-oxoglutarate = L-glutamate 5-semialdehyde + L-glutamate [RHEA:25160]

Pathway: L-proline biosynthesis (amino-acid biosynthesis) in Aphanomyces astaci.
